Nitrogen metabolism in Yersinia pseudotuberculosis IP 31758
Subsystem of AGORA2 Yersinia pseudotuberculosis IP 31758, a genome-scale metabolic model of Yersinia pseudotuberculosis IP 31758, version 2.01. It holds 3 reactions and 3 genes.

- H2O + NAD+ + Ammonium <=> 2 H+ + Hydroxylamine + NADH in the cytosol. NADH:hydroxylamine oxidoreductase, encoded by YPSIP31758_RS14385 or WP_002211359.1.
- NADH + 2 Nitric oxide + 2 O2 => H+ + NAD+ + 2 Nitrate in the cytosol. nitric oxide dioxygenase (EC 1.14.12.17), encoded by 349747.9.1459_88.peg.
- NADPH + 2 Nitric oxide + 2 O2 => H+ + NADP+ + 2 Nitrate in the cytosol. nitric oxide dioxygenase (EC 1.14.12.17), encoded by 349747.9.1459_88.peg.